(S)-allantoin degradation in Geopseudomonas sagittaria

Class: Nitrogen metabolism. Proteins placed by automatic annotation (unreviewed entries).

Sub-pathway: (S)-ureidoglycolate from allantoate (aminidohydrolase route)
Step 1 of 1: allantoicase (EC 3.5.3.4). Genes: alc (SAMN05216229_1064, A0A1I5TAM8)
  allantoate + H2O = (S)-ureidoglycolate + urea [RHEA:11016]

Not placed at a step:
Member: ureidoglycolate lyase (EC 4.3.2.3). Genes: allA (SAMN05216229_1063, A0A1I5TCC6)
  (S)-ureidoglycolate = urea + glyoxylate [RHEA:11304]
